Organism: Ananas comosus
Source: MapMan bin assignment (PLAZA 5.0)

Shared ATPase component (1):
- Aco027111

Complex (3):
Aco002374, LOC109723074, LOC109726915

Complex (5):
Aco022198, LOC109711091, LOC109705024, Aco003994, Aco021375

Complex (4):
- LOC109726659 (DDT domain-containing protein DDB_G0282237)
- Aco028768
- Aco009819
- Aco017467

MapMan bin: Chromatin organisation > nucleosome remodeling > ISWI chromatin remodeling complexes
Identifier: 12.4.2
Parent bin: Chromatin organisation > nucleosome remodeling
Child terms with annotated genes: Chromatin organisation > nucleosome remodeling > ISWI chromatin remodeling complexes > shared ATPase component (CHR11/CHR17) (1); Chromatin organisation > nucleosome remodeling > ISWI chromatin remodeling complexes > ISWI-CDM complex (3); Chromatin organisation > nucleosome remodeling > ISWI chromatin remodeling complexes > ISWI-CRA complex (5); Chromatin organisation > nucleosome remodeling > ISWI chromatin remodeling complexes > ISWI-CDD complex (4)
